Organism: Streptomyces antnestii. Proteins placed by automatic annotation (unreviewed entries).

Member: tRNA (guanine(46)-N(7))-methyltransferase (EC 2.1.1.33). Genes: trmB (EOT10_07910, A0A437PY10)
  guanosine(46) in tRNA + S-adenosyl-L-methionine = N(7)-methylguanosine(46) in tRNA + S-adenosyl-L-homocysteine [RHEA:42708]

Pathway: N(7)-methylguanine-tRNA biosynthesis (trna modification) in Streptomyces antnestii.
